MapMan bin: Chromatin organisation > chromatin structure > structure modulation > regulatory factor (DEK)
Species: Lonicera japonica
Database: MapMan bin assignment (PLAZA 5.0)
Identifier: 12.1.4.1
Parent bin: Chromatin organisation > chromatin structure > structure modulation

Genes assigned to this bin (2):
- Lj1C889G5
- Lj8C178T12
